Organism: Agromyces atrinae. Proteins placed by automatic annotation (unreviewed entries).

Sub-pathway: phenylpyruvate from prephenate
Step 1 of 1: prephenate dehydratase (EC 4.2.1.51). Genes: pheA (ESP50_03695, A0A4Q2M880)
  prephenate + H(+) = 3-phenylpyruvate + CO2 + H2O [RHEA:21648]

Pathway: L-phenylalanine biosynthesis (amino-acid biosynthesis) in Agromyces atrinae.
